Organism: Desulfobotulus mexicanus. Proteins placed by automatic annotation (unreviewed entries).

Sub-pathway: L-serine from 3-phospho-D-glycerate
Step 2 of 3: phosphoserine transaminase (EC 2.6.1.52). Genes: serC (FIM25_00750, A0A5Q4VIS2)
  O-phospho-L-serine + 2-oxoglutarate = 3-phosphooxypyruvate + L-glutamate [RHEA:14329]
  4-(phosphooxy)-L-threonine + 2-oxoglutarate = (R)-3-hydroxy-2-oxo-4-phosphooxybutanoate + L-glutamate [RHEA:16573]

Pathway: L-serine biosynthesis (amino-acid biosynthesis) in Desulfobotulus mexicanus.
